RNA processing > pre-mRNA splicing > spliceosome-associated non-snRNP factor activities > splicing factor (RSZ32/33)
Oryza sativa ssp. indica, MapMan bin assignment (PLAZA 5.0)

Identifier: 16.2.6.5
Parent bin: RNA processing > pre-mRNA splicing > spliceosome-associated non-snRNP factor activities

Genes assigned to this bin (4):
OsR498G0100198200.01, OsR498G0305716800.01, OsR498G0509618800.01, OsR498G0509796400.01
